EMBL GEMs Magnetovibrio blakemorei MV 1, a genome-scale metabolic model of Magnetovibrio blakemorei MV 1: subsystems with one or two reactions
The model file names no subsystems; reactions are grouped by the subsystem or pathway that their identifiers have in BiGG, VMH, KEGG or MetaCyc, so a group may be only a fragment of its pathway.

1. 2 succinyl 6 hydroxy 2 4 cyclohexadiene 1 carboxylate synthase, EC 2.2.1.9, 2.5.1.64, 4.1.1.71
   2-Oxoglutarate + H+ + Isochorismate -> 2-Succinyl-6-hydroxy-2,4-cyclohexadiene-1-carboxylate + CO2 + Pyruvate  (cytosol)
   Genes: WP_084004862.1
Subsystem: Ubiquinone and other terpenoid-quinone biosynthesis

1. 3-oxoadipyl-CoA thiolase, EC 2.3.1.174
   Coenzyme A + 3-Oxoadipyl-CoA -> Acetyl-CoA + Succinyl-CoA  (cytosol)
   Genes: WP_069956327.1
Subsystem: Benzoate degradation

1. Phosphoacetylglucosamine mutase, EC 5.4.2.3
   N-Acetyl-D-glucosamine 6-phosphate <-> N-Acetyl-D-glucosamine 1-phosphate  (cytosol)
Subsystem: Aminosugars metabolism

1. Acetyl-CoA synthase (propionate), EC 6.2.1.17
   ATP + Coenzyme A + Propionate (n-C3:0) -> AMP + Propanoyl-CoA + Diphosphate  (cytosol)
   Genes: WP_069957178.1
2. (S)-Methylmalonate semialdehyde:NAD+ oxidoreductase (CoA-propanoylating), EC 1.2.1.27
   Coenzyme A + Nicotinamide adenine dinucleotide + (S)-Methylmalonate semialdehyde -> CO2 + Nicotinamide adenine dinucleotide - reduced + Propanoyl-CoA  (cytosol)
   Genes: WP_069958236.1
Subsystem: Propanoate metabolism

1. Adenylate kinase (Inorganic triphosphate), EC 2.7.4.3
   AMP + Inorganic triphosphate <-> ADP + Diphosphate  (cytosol)
   Genes: WP_069958861.1
2. CTP synthase  NH3, EC 6.3.4.2
   ATP + Ammonium + UTP -> ADP + CTP + 2 H+ + Phosphate  (cytosol)
   Genes: WP_069956538.1
Subsystem: Nucleotide Metabolism

1. Adenylate kinase (d form)
   DAMP + DATP <-> 2 DADP  (cytosol)
   Genes: WP_069958861.1
2. Sulfate adenylyltransferase, EC 2.7.7.4
   ATP + H+ + Sulfate -> Adenosine 5'-phosphosulfate + Diphosphate  (cytosol)
   Genes: WP_069957735.1
Subsystem: Nucleotides

1. 4 amino 5 hydroxymethyl 2 methylpyrimidine synthetase
   5-amino-1-(5-phospho-D-ribosyl)imidazole + H2O -> 4-Amino-5-hydroxymethyl-2-methylpyrimidine + Glycolaldehyde + 0.5 O2 + Phosphate  (cytosol)
   Genes: WP_069956481.1
Subsystem: Coenzymes and prosthetic groups

1. Phosphoribosylaminoimidazole carboxylase  ATP dependent
   5-amino-1-(5-phospho-D-ribosyl)imidazole + ATP + CO2 + H2O -> 5-amino-1-(5-phospho-D-ribosyl)imidazole-4-carboxylate + ADP + 2 H+ + Phosphate  (cytosol)
   Genes: WP_069957169.1 and WP_084005017.1
Subsystem: Purine metabolism (De novo)

1. Pyruvate dehydrogenase (dihydrolipoamide dehydrogenase) reversible, EC 1.8.1.4
   Nicotinamide adenine dinucleotide + Dihydrolipoamide -> H+ + Nicotinamide adenine dinucleotide - reduced + Lipoamide  (cytosol)
   Genes: WP_069956621.1
2. Oxoglutarate dehydrogenase (lipoamide), EC 1.2.4.2
   2-Oxoglutarate + H+ + Lipoamide <-> CO2 + S Succinyldihydrolipoamide  (cytosol)
   Genes: WP_069956623.1
Subsystem: TCA cycle

1. L-alanine dehydrogenase, EC 1.4.1.1
   L-Alanine + H2O + Nicotinamide adenine dinucleotide -> H+ + Nicotinamide adenine dinucleotide - reduced + Ammonium + Pyruvate  (cytosol)
   Genes: WP_069958498.1 or WP_069958520.1
2. Ornithine transacetylase, EC 2.3.1.35
   N2-Acetyl-L-ornithine + L-Glutamate <-> N-Acetyl-L-glutamate + Ornithine  (cytosol)
   Genes: WP_069958621.1 or WP_069958975.1
Subsystem: Amino Acid Metabolism

1. D-alanine transaminase, EC 2.6.1.21
   2-Oxoglutarate + D-Alanine <-> D-Glutamate + Pyruvate  (cytosol)
   Genes: WP_069959135.1
Subsystem: Stickland Reaction

1. Alcohol dehydrogenase  glycerol  NADP, EC 1.1.1.72
   D-Glyceraldehyde + H+ + Nicotinamide adenine dinucleotide phosphate - reduced -> Glycerol + Nicotinamide adenine dinucleotide phosphate  (cytosol)
   Genes: WP_069959412.1
Subsystem: Glycerolipid metabolism

1. Cellobiose phosphorylase, EC 2.4.1.20
   Phosphate + Cellobiose <-> D-Glucose 1-phosphate + D-Glucose  (cytosol)
Subsystem: Cellulose Metabolism

1. Cyanate transport via proton symport
   Cyanate [extracellular space] + H+ [extracellular space] -> Cyanate [cytosol] + H+ [cytosol]
Subsystem: Putative Transporters

1. Menauinol oxidase  72 protons
   4 H+ [cytosol] + 0.5 O2 [cytosol] + Menaquinol 7 [cytosol] -> H2O [cytosol] + 4 H+ [extracellular space] + Menaquinone 7 [cytosol]
2. NADH dehydrogenase  Menaquinone 7  no proton
   H+ + Nicotinamide adenine dinucleotide - reduced + Menaquinone 7 -> Nicotinamide adenine dinucleotide + Menaquinol 7  (cytosol)
   Genes: WP_069957202.1
Subsystem: Membrane bioenergetics

1. DCMP deaminase, EC 3.5.4.12
   DCMP + H+ + H2O <-> DUMP + Ammonium  (cytosol)
   Genes: WP_069956371.1
2. Uridine kinase (ITP:Uridine), EC 2.7.1.48
   ITP + Uridine -> H+ + IDP + UMP  (cytosol)
Subsystem: Pyrimidine metabolism

1. Dihydroneopterin aldolase
   Dihydroneopterin -> Glycolaldehyde + 2 Amino 4 hydroxy 6 hydroxymethyl 7 8 dihydropteridine  (cytosol)
2. Dihydropteroate synthase
   4-Aminobenzoate + 2 Amino 4 hydroxy 6 hydroxymethyl 7 8 dihydropteridine -> Dihydropteroate + H2O  (cytosol)
   Genes: WP_069957018.1
Subsystem: Folate biosynthesis

1. 1,2-Dihydroxy-1,2-dihydrophenylacetyl-CoA Hydratase/Isomerase/Ketothiolase complex
   Coenzyme A + 2 H2O + 1,2-Dihydroxy-1,2-dihydrophenylacetyl-CoA -> (3S)-3-Hydroxyadipyl-CoA + Acetyl-CoA + H+ + H2  (cytosol)
Subsystem: Phenylacetyl-CoA pathway

1. GTP cyclohydrolase II
   GTP + 3 H2O -> Formate + 2 H+ + Diphosphate + 2 5 Diamino 6 hydroxy 4 5 phosphoribosylamino pyrimidine  (cytosol)
   Genes: WP_069959113.1 or WP_069959460.1
2. Diaminohydroxyphosphoribosylaminopyrimidine deaminase
   H+ + H2O + 2 5 Diamino 6 hydroxy 4 5 phosphoribosylamino pyrimidine -> 5-Amino-6-(5'-phosphoribosylamino)uracil + Ammonium  (cytosol)
   Genes: WP_069959189.1
Subsystem: Riboflavin metabolism

1. 3-hydroxyacyl-CoA dehydratase (3-hydroxyisobutyryl-CoA) (mitochondria), EC 4.2.1.17
   H2O + 2-Methylprop-2-enoyl-CoA -> (S)-3-Hydroxyisobutyryl-CoA  (cytosol)
Subsystem: Valine, leucine and isoleucine degradation

1. Formate Dehydrogenase(Ferredoxin dependent)
   CO2 + H+ + Ferredoxin (reduced form 4:2) -> Formate + Ferredoxin (oxidized form 4:2)  (cytosol)
   Genes: WP_069958034.1
Subsystem: Wood Ljungadhl Pathway

1. GGLUCT2
   5 L Glutamyl L alanine -> L-Alanine + 5-Oxoproline  (cytosol)
Subsystem: Membrane Metabolism

1. Glycolate dehydrogenase (NAD), EC 1.1.1.79
   Glyoxylate + H+ + Nicotinamide adenine dinucleotide - reduced -> Glycolate + Nicotinamide adenine dinucleotide  (cytosol)
   Genes: WP_069956748.1 or WP_069959088.1
2. Glycolate dehydrogenase (NADP), EC 1.1.1.79
   Glyoxylate + H+ + Nicotinamide adenine dinucleotide phosphate - reduced -> Glycolate + Nicotinamide adenine dinucleotide phosphate  (cytosol)
   Genes: WP_069956748.1 or WP_069959088.1
Subsystem: Glyoxylate Metabolism

1. Glycolate oxidase, EC 1.1.3.15
   Glycolate + O2 -> Glyoxylate + Hydrogen peroxide  (cytosol)
   Genes: WP_069957635.1 or (WP_069957653.1 and WP_069957654.1 and WP_069957655.1)
Subsystem: Glyoxylate and dicarboxylate metabolism

1. G glutamyltransferase, EC 2.3.2.2
   L-Alanine + Reduced glutathione -> Cys-Gly + 5 L Glutamyl L alanine  (cytosol)
Subsystem: Other Amino Acid Metabolism

1. HCO3 equilibration reaction, EC 4.2.1.1
   CO2 + H2O <-> H+ + Bicarbonate  (cytosol)
   Genes: WP_069957618.1 (can also be spontaneous)
Subsystem: Butanoate metabolism

1. 2-hydroxyhepta-2,4-diene-1,7-dioate isomerase
   2-Hydroxyhepta-2-4-dienedioate <-> 2-Oxohept-3-ene-1,7-dioate  (cytosol)
   Genes: WP_069957503.1
2. 2-oxo-hept-3-ene-1,7-dioate hydratase, EC 4.2.1.-
   H2O + 2-Oxohept-3-ene-1,7-dioate -> 2,4-Dihydroxyhept-2-enedioate  (cytosol)
   Genes: WP_069958440.1
Subsystem: Tyrosine metabolism

1. Hydroxymethylglutaryl-CoA lyase, EC 4.1.3.4
   Hydroxymethylglutaryl CoA -> Acetoacetate + Acetyl-CoA  (cytosol)
2. 2C-methyl-D-erythritol 2,4 cyclodiphosphate dehydratase
   2-C-methyl-D-erythritol 2,4-cyclodiphosphate + Nicotinamide adenine dinucleotide phosphate - reduced -> 1-hydroxy-2-methyl-2-(E)-butenyl 4-diphosphate + H2O + Nicotinamide adenine dinucleotide phosphate  (cytosol)
   Genes: WP_069958255.1
Subsystem: Terpenoid backbone biosynthesis

1. Potassium transport out via proton antiport
   Potassium [cytosol] + H+ [extracellular space] -> H+ [cytosol] + Potassium [extracellular space]
   Genes: WP_069956902.1 or WP_069956936.1 or WP_069956937.1 or WP_069958781.1 or WP_069958782.1
Subsystem: Channel-type facilitator

1. Myo Inositol 1 phosphate synthase, EC 5.5.1.4
   D-Glucose 6-phosphate -> 1D-myo-Inositol 1-phosphate  (cytosol)
Subsystem: Inositol phosphate metabolism

1. Methylmalonate-semialdehyde dehydrogenase (propanol), EC 1.2.1.87
   Coenzyme A + Nicotinamide adenine dinucleotide + Propanal <-> H+ + Nicotinamide adenine dinucleotide - reduced + Propanoyl-CoA  (cytosol)
   Genes: WP_069958236.1
Subsystem: 1 2 Propanediol Catabolism

1. Methylmalonate-semialdehyde dehydrogenase (malonic semialdehyde), EC 1.2.1.27
   Coenzyme A + Malonate semialdehyde + Nicotinamide adenine dinucleotide -> Acetyl-CoA + CO2 + Nicotinamide adenine dinucleotide - reduced  (cytosol)
   Genes: WP_069958236.1
Subsystem: Inositol Metabolism

1. Ammomnium proton dissociation
   H+ + Ammonia <-> Ammonium  (cytosol)
   Genes: none (spontaneous)
Subsystem: Other

1. Nucleoside-triphosphatase (ATP), EC 3.6.4.9
   ATP + H2O -> ADP + H+ + Phosphate  (cytosol)
   Genes: WP_069956892.1 or WP_069959246.1
2. ATP maintenance requirement, EC 3.6.1.15, 3.6.1.3, 3.6.1.5
   ATP + H2O -> ADP + H+ + Phosphate  (cytosol)
   Genes: none (spontaneous)
Subsystem: Biomass and maintenance functions

1. Phenylacetic acid transport via outer membrane porin
   Phenylacetic acid [extracellular space] <-> Phenylacetic acid [periplasm]
   Genes: WP_069958688.1
Subsystem: Aromatic Acid Breakdown

1. Phenylacetyl-CoA oxygenase/reductase
   H2 + O2 + Phenylacetyl-CoA -> 1,2-Dihydroxy-1,2-dihydrophenylacetyl-CoA  (cytosol)
Subsystem: Phenylalanine metabolism

1. Polyphosphate kinase
   ATP + Diphosphate -> ADP + Inorganic triphosphate  (cytosol)
   Genes: WP_069956544.1 or WP_084005524.1
2. Polyphosphate kinase
   ATP + Phosphate -> ADP + Diphosphate  (cytosol)
   Genes: WP_069956544.1
Subsystem: Respiration

1. Phosphoribulokinase, EC 2.7.1.19
   ATP + D-Ribulose 5-phosphate -> ADP + H+ + D-Ribulose 1,5-bisphosphate  (cytosol)
   Genes: WP_069958106.1
Subsystem: Calvin cycle/Pentose phosphate pathway

1. Raffinose hydrolase, EC 3.2.1.26
   H2O + Raffinose -> D-Fructose + Melibiose  (periplasm)
Subsystem: Alternate Carbon source

1. D sorbitol transport in via proton symport
   H+ [extracellular space] + D-Sorbitol [extracellular space] -> H+ [cytosol] + D-Sorbitol [cytosol]
Subsystem: Secondary transporters

1. Sucrose phosphate synthase, EC 2.4.1.14
   D-Fructose 6-phosphate + UDPglucose -> H+ + Sucrose 6-phosphate + UDP  (cytosol)
   Genes: WP_069958676.1
2. Sucrose-phosphate phosphatase, EC 3.1.3.24
   H2O + Sucrose 6-phosphate -> Phosphate + Sucrose  (cytosol)
   Genes: WP_069958660.1
Subsystem: Glycogen and sucrose metabolism

1. Succinyl-coA reductase (NADPH), EC 1.2.1.76
   H+ + Nicotinamide adenine dinucleotide phosphate - reduced + Succinyl-CoA <-> Coenzyme A + Nicotinamide adenine dinucleotide phosphate + Succinic semialdehyde  (cytosol)
   Genes: WP_069957769.1
Subsystem: Oxidoreduction of electron transfer metabolites

1. Succinate transport via ABC system
   ATP [cytosol] + H2O [cytosol] + Succinate [extracellular space] -> ADP [cytosol] + H+ [cytosol] + Phosphate [cytosol] + Succinate [cytosol]
   Genes: WP_069957570.1
Subsystem: SUCC transport

1. Hydrogen peroxide reductase (thioredoxin), EC 1.11.1.16
   Hydrogen peroxide + Reduced thioredoxin -> 2 H2O + Oxidized thioredoxin  (cytosol)
   Genes: (WP_069956791.1 and WP_069958934.1) or (WP_069957640.1 and WP_069958934.1)
Subsystem: Cofactor and Prosthetic Group Metabolism

1. Thiosulfate Reductase, EC 2.8.1.3
   2 Reduced glutathione + Thiosulfate <-> Oxidized glutathione + Hydrogen sulfide + Sulfite  (cytosol)
Subsystem: Sulfur metabolism

1. Urease, EC 3.5.1.5
   2 H+ + H2O + Urea -> CO2 + 2 Ammonium  (cytosol)
   Genes: (WP_069956505.1 and WP_069956506.1 and WP_069956507.1) or (WP_069956505.1 and WP_069956506.1 and WP_069956507.1 and WP_069956508.1 and WP_069956509.1 and WP_069956510.1 and WP_069956530.1)
Subsystem: UREA CYCLE

1. Urea transport via ABC system (periplasm)
   ATP [cytosol] + H2O [cytosol] + Urea [periplasm] -> ADP [cytosol] + H+ [cytosol] + Phosphate [cytosol] + Urea [cytosol]
   Genes: WP_069956500.1 and WP_069956501.1 and WP_069956502.1 and WP_069956503.1 and WP_069956504.1
Subsystem: Transport, ABC system